Organism: Tripterygium wilfordii
Source: MapMan bin assignment (PLAZA 5.0)

Genes assigned to this bin (2):
- TWI23G0776
- TWI14G0091

MapMan bin: Cell cycle organisation > mitosis and meiosis > chromosome segregation > kinetochore proteins > NDC80 outer kinetochore complex > component NDC80
Identifier: 13.3.2.3.2.1
Parent bin: Cell cycle organisation > mitosis and meiosis > chromosome segregation > kinetochore proteins > NDC80 outer kinetochore complex
